Organism: Durio zibethinus
Source: MapMan bin assignment (PLAZA 5.0)

Genes assigned to this bin (14):
Duzib187G0594, Duzib106G1769, Duzib114G0610, Duzib114G0769, Duzib168G0766, Duzib114G0463, Duzib170G0166, Duzib138G1593, Duzib170G0738, Duzib170G0380, Duzib128G0512, Duzib114G0293, Duzib114G0544, Duzib114G0035

MapMan bin: Phytohormone action > gibberellin > modification and degradation > gibberellin modification enzyme (ELA)
Identifier: 11.6.3.1
Parent bin: Phytohormone action > gibberellin > modification and degradation
